L-threonine biosynthesis in Cognaticolwellia beringensis

Class: Amino-acid biosynthesis. Proteins placed by automatic annotation (unreviewed entries).

Sub-pathway: L-threonine from L-aspartate
Step 1 of 5: aspartate kinase (EC 2.7.2.4). Genes: B5D82_18335 (A0A222GCF5)
  L-aspartate + ATP = 4-phospho-L-aspartate + ADP [RHEA:23776]
Step 1 of 5: aspartate kinase (EC 2.7.2.4); homoserine dehydrogenase (EC 1.1.1.3). Genes: B5D82_09880 (A0A222G8V6), B5D82_11785 (A0A222G909)
  L-aspartate + ATP = 4-phospho-L-aspartate + ADP [RHEA:23776]
  L-homoserine + NAD(+) = L-aspartate 4-semialdehyde + NADH + H(+) [RHEA:15757]
  L-homoserine + NADP(+) = L-aspartate 4-semialdehyde + NADPH + H(+) [RHEA:15761]
Step 2 of 5: aspartate-semialdehyde dehydrogenase (EC 1.2.1.11). Genes: asd (B5D82_13040, A0A222G9N8)
  L-aspartate 4-semialdehyde + phosphate + NADP(+) = 4-phospho-L-aspartate + NADPH + H(+) [RHEA:24284]
Step 3 of 5: homoserine dehydrogenase (EC 1.1.1.3). Genes: B5D82_12870 (A0A222GAB8)
  L-homoserine + NAD(+) = L-aspartate 4-semialdehyde + NADH + H(+) [RHEA:15757]
Step 4 of 5: homoserine kinase (EC 2.7.1.39). Genes: thrB (B5D82_11790, A0A222G914)
  L-homoserine + ATP = O-phospho-L-homoserine + ADP + H(+) [RHEA:13985]
Step 5 of 5: threonine synthase (EC 4.2.3.1). Genes: B5D82_11795 (A0A222G943)
  O-phospho-L-homoserine + H2O = L-threonine + phosphate [RHEA:10840]
